D-alanine biosynthesis in Bartonella grahamii as4aup

Class: Amino-acid biosynthesis. Proteins placed by automatic annotation (unreviewed entries).

Sub-pathway: D-alanine from L-alanine
Step 1 of 1: alanine racemase (EC 5.1.1.1). Genes: alr (Bgr_15620, C6AEX3)
  L-alanine = D-alanine [RHEA:20249]
